# Inositol phosphate metabolism - Hymenobacter jejuensis
KEGG pathway hyj00562
Organism: Hymenobacter jejuensis (Prokaryotes > Bacteria > Bacteroidota > Hymenobacter)
Genes are placed on KEGG's reference pathway by orthology. The organism may not use every step.
Class: Metabolism > Carbohydrate metabolism

## Reactions
  1D-myo-Inositol 3-phosphate => myo-Inositol. 1D-myo-Inositol 3-phosphate + H2O <=> myo-Inositol + Orthophosphate (R01187, EC 3.1.3.25). Catalysed by myo-inositol-1(or 4)-monophosphatase: FHG12_08445.
  Inositol 1-phosphate => myo-Inositol. Inositol 1-phosphate + H2O <=> myo-Inositol + Orthophosphate (R01185, EC 3.1.3.25). Catalysed by myo-inositol-1(or 4)-monophosphatase: FHG12_08445.
  3-Oxopropanoate => Acetyl-CoA. 3-Oxopropanoate + CoA + NAD+ <=> Acetyl-CoA + CO2 + NADH + H+ (R00705, EC 1.2.1.18, 1.2.1.27). Catalysed by malonate-semialdehyde dehydrogenase (acetylating) / methylmalonate-semialdehyde dehydrogenase: FHG12_17210.
  3-Oxopropanoate => Acetyl-CoA. 3-Oxopropanoate + CoA + NADP+ <=> Acetyl-CoA + CO2 + NADPH + H+ (R00706, EC 1.2.1.18). Catalysed by malonate-semialdehyde dehydrogenase (acetylating) / methylmalonate-semialdehyde dehydrogenase: FHG12_17210.
  Glycerone phosphate => D-Glyceraldehyde 3-phosphate. D-Glyceraldehyde 3-phosphate <=> Glycerone phosphate (R01015, EC 5.3.1.1). Catalysed by triosephosphate isomerase (TIM): FHG12_05955.
  myo-Inositol => D-Glucuronate. myo-Inositol + Oxygen <=> D-Glucuronate + H2O (R01184, EC 1.13.99.1). Catalysed by inositol oxygenase: FHG12_19475.
  myo-Inositol 4-phosphate => myo-Inositol. myo-Inositol 4-phosphate + H2O <=> myo-Inositol + Orthophosphate (R01186, EC 3.1.3.25). Catalysed by myo-inositol-1(or 4)-monophosphatase: FHG12_08445.
